Nitrate assimilation

Organism: Oryza punctata
Source: Plant Reactome R-OPU-1119291; GO: nitrate assimilation (GO:0042128)

Inferred computationally, by protein orthology, from the curated rice pathway; names of forms and residue numbers follow that pathway's proteins.

Part of: Inorganic nutrients metabolism

Steps (the source gives no order):

(1) Formation of L-Gln from L-Glu in cytosol
Inputs: NH3 + ATP + L-Glu
Outputs: ADP + L-Gln + Pi
Takes place in: cytosol
Enzyme or catalyst: glutamate-ammonia ligase, glutamine synthetase activity (EC 6.3.1.2)
Where:
  L-Glu = L-glutamate(1-)
  L-Gln = L-glutamine zwitterion
  glutamate-ammonia ligase = any of OPUNC03G08600, OPUNC03G28950, Homologues of glutamate-ammonia ligase
  Homologues of glutamate-ammonia ligase = any of OPUNC02G29370, OPUNC02G29390
Leads on, in another pathway, to: L-glutamine+2-oxaloglutarate+ 2 reduced ferredoxins->2 L-glutamate+2 oxidized ferredoxins (in Glutamate biosynthesis V); glutamate synthesis (NADH dependent) plastidic (in Glutamate biosynthesis IV)

(2) nitrate reductase (NADH)
Inputs: H+ + NADH + NO3-
Outputs: H2O + NAD+ + Nitrite
Takes place in: cytosol
Enzyme or catalyst: nitrate reductase, nitrate reductase (NADH) activity (EC 1.7.1.1)
Where:
  NO3- = nitrate
  nitrate reductase = any of OPUNC02G31470, OPUNC08G15460

Members (6): OPUNC02G29370, OPUNC02G29390, OPUNC02G31470, OPUNC03G08600, OPUNC03G28950, OPUNC08G15460